KDO(2)-lipid A biosynthesis in Shewanella benthica KT99

Class: Glycolipid biosynthesis. Proteins placed by automatic annotation (unreviewed entries).

Sub-pathway: KDO(2)-lipid A from CMP-3-deoxy-D-manno-octulosonate and lipid IV(A)
Step 3 of 4: Kdo2-lipid IVA acyltransferase (EC 2.3.1.241). Genes: lpxL (KT99_19934, A9D0E9)
  an alpha-Kdo-(2->4)-alpha-Kdo-(2->6)-lipid IVA + a fatty acyl-[ACP] = an alpha-Kdo-(2->4)-alpha-Kdo-(2->6)-(acyl)-lipid IVA + holo-[ACP] [RHEA:69396]
Step 4 of 4: acyl-Kdo2-lipid IVA acyltransferase (EC 2.3.1.243). Genes: lpxM (KT99_13457, A9DH85)
  an alpha-Kdo-(2->4)-alpha-Kdo-(2->6)-(acyl)-lipid IVA + a fatty acyl-[ACP] = an alpha-Kdo-(2->4)-alpha-Kdo-(2->6)-lipid A + holo-[ACP] [RHEA:69400]
